# Mitophagy - animal - Etheostoma cragini (Arkansas darter)
KEGG pathway ecra04137
Organism: Etheostoma cragini (Arkansas darter) (Eukaryotes > Animals > Fishes > other Teleostei)
Projected from a reference pathway through KEGG orthologs, so not all of it need apply to this organism.
Class: Cellular Processes > Transport and catabolism

[Interactions and regulation (reference wiring, genes placed by orthology)]
* 117943580 [AMFR] activates the complex of uba52/ubb/117959392 [RP-L40e] + mfn1b group (mfn1b, mfn2, rhot1b, rhot2, fkbp16, fkbp8, tomm70, 117958752 [RHOT1]) by ubiquitination.
* smurf1/117936438 [SMURF]/117957830 [SMURF] activates the complex of uba52/ubb/117959392 [RP-L40e] + mfn1b group by ubiquitination.
* traf2b/117945290 [TRAF2]/117959390 [TRAF2] activates the complex of uba52/ubb/117959392 [RP-L40e] + mfn1b group by ubiquitination.
* marchf5/117959753 [MARCH5] activates the complex of uba52/ubb/117959392 [RP-L40e] + mfn1b group by ubiquitination.
* The complex of pink1 + tomm40/tomm40l/si:dkey-71l1.1 + tomm70 + tomm20a/117941528 [TOM20] + tomm7 activates siah1, arih1 and becn1.
* The complex of pink1 + tomm40/tomm40l/si:dkey-71l1.1 + tomm70 + tomm20a/117941528 [TOM20] + tomm7 activates prkn by phosphorylation.
* arih1 activates the complex of uba52/ubb/117959392 [RP-L40e] + mfn1b group by ubiquitination.
* siah1 activates the complex of uba52/ubb/117959392 [RP-L40e] + mfn1b group by ubiquitination.
* prkn activates the complex of uba52/ubb/117959392 [RP-L40e] + mfn1b group by ubiquitination.
* prkn inhibits mfn2.
* mfn2 binds opa1.
* pink1 activates bcl2l1/117943312 [BCL2L1] by phosphorylation.
* bcl2l1/117943312 [BCL2L1] inhibits pgam5.
* pgam5 inhibits fundc1/117939351 [FUNDC1] by dephosphorylation.
* fundc1/117939351 [FUNDC1] binds gabarapa group (gabarapa, gabarapl2, map1lc3c, map1lc3b, map1lc3cl, zgc:92606, 117943367 [MAP1LC]).
* huwe1 activates the complex of uba52/ubb/117959392 [RP-L40e] + mfn1b group by ubiquitination.
* mul1/mul3/mul2 activates the complex of uba52/ubb/117959392 [RP-L40e] + mfn1b group by ubiquitination.
* usp8 activates prkn.
* 117938479 [USP15] inhibits mfn1b group.
* mfn1b group binds tax1bp1b/tax1bp1a, 117941469 [SQSTM1], calcoco2, optn and nbr1a/nbr1b.
* calcoco2 binds gabarapa group.
* 117941469 [SQSTM1] binds gabarapa group.
* tax1bp1b/tax1bp1a binds gabarapa group.
* nbr1a/nbr1b binds gabarapa group.
* optn binds gabarapa group.
* usp30 inhibits mfn1b group.
* csnk2a2a group (csnk2a2a, csnk2a2b, csnk2b, 117943505 [CSNK2A], 117946519 [CSNK2A], 117946872 [CSNK2B]) inhibits fundc1/117939351 [FUNDC1] by phosphorylation.
* src/117943574 [SRC] inhibits fundc1/117939351 [FUNDC1] by phosphorylation.
* ulk1a/ulk1b activates fundc1/117939351 [FUNDC1], bnip4/zgc:73226 and bnip3lb/117945074 [BNIP3L] by phosphorylation.
* bnip3lb/117945074 [BNIP3L] binds gabarapa group.
* bnip4/zgc:73226 binds gabarapa group.
* eif2ak3 activates eif2s1b by phosphorylation.
* eif2s1b activates atf4a.
* atf4a induces expression of prkn.
* hrasb group (hrasb, kras, rras2, rras, zgc:55558, si:ch73-116o1.2) indirectly activates hif1aa/hif1al.
* hif1aa/hif1al induces expression of bnip4/zgc:73226 and bnip3lb/117945074 [BNIP3L].
* mapk8b group (mapk8b, mapk9, mapk10, mapk8a) activates jun/june/117953876 [JUN] by phosphorylation.
* e2f1 induces expression of bnip4/zgc:73226.
* rela represses expression of bnip4/zgc:73226.
* bcl2l13 binds gabarapa group.
* fkbp16/fkbp8 binds gabarapa group.
* mul1/mul3/mul2 binds gabarapa group.
* samm50l/samm50 binds gabarapa group.
* nlrx1 binds gabarapa group.
* mtx3/mtx2 binds gabarapa group.
* sp1 induces expression of bnip3lb/117945074 [BNIP3L].
* tp53 induces expression of bnip3lb/117945074 [BNIP3L].
* rabgef1l/rabgef1/117945383 [RABGEF1] activates rab5ab group (rab5ab, rab5aa, rab5b, rab5c, 117936701 [RAB5C]).
* The complex of mon1a/mon1bb + ccz1 activates rab7a/si:dkey-13a21.4/117944036 [RAB7A].
* prkn indirectly activates mitfa/117947844 [MITF], tfeb and tfe3b.
* fis1 activates tbc1d17/si:dkey-238d18.4.
* tbc1d17/si:dkey-238d18.4 activates rab7a/si:dkey-13a21.4/117944036 [RAB7A].

[Genes]
* hrasb (117949110): HRas proto-oncogene, GTPase b [K02833]
* uba52 (117950326): ubiquitin-large subunit ribosomal protein L40e [K02927]
* 117959392: ubiquitin-large subunit ribosomal protein L40e [K02927]
* csnk2a2a (117941134): casein kinase 2, alpha prime polypeptide a [K03097; EC 2.7.11.1]
* 117943505: casein kinase II subunit alpha isoform X1 [K03097; EC 2.7.11.1]
* 117946519: casein kinase II subunit alpha-like [K03097; EC 2.7.11.1]
* csnk2a2b (117949380): casein kinase II subunit alpha' isoform X1 [K03097; EC 2.7.11.1]
* 117946872: casein kinase II subunit beta [K03115]
* csnk2b (117956302): casein kinase II subunit beta [K03115]
* 117945290: TNF receptor-associated factor 2-like isoform X1 [K03173; EC 2.3.2.27]
* traf2b (117958915): TNF receptor-associated factor 2 [K03173; EC 2.3.2.27]
* 117959390: TNF receptor-associated factor 2-like [K03173; EC 2.3.2.27]
* eif2s1b (117961920): eukaryotic translation initiation factor 2 subunit 1b [K03237]
* atf4a (117952445): cyclic AMP-dependent transcription factor ATF-4 isoform X1 [K04374]
* mapk8b (117936667): mitogen-activated protein kinase 8 isoform X1 [K04440; EC 2.7.11.24]
* mapk9 (117952085): mitogen-activated protein kinase 9 [K04440; EC 2.7.11.24]
* mapk10 (117959822): mitogen-activated protein kinase 10 isoform X1 [K04440; EC 2.7.11.24]
* mapk8a (117960867): mitogen-activated protein kinase 8 isoform X1 [K04440; EC 2.7.11.24]
* jun (117949980): transcription factor AP-1 [K04448]
* 117953876: transcription factor AP-1-like [K04448]
* june (117959572): junE proto-oncogene, AP-1 transcription factor subunit [K04448]
* tp53 (117962210): cellular tumor antigen p53 [K04451]
* siah1 (117948508): E3 ubiquitin-protein ligase Siah1 isoform X1 [K04506; EC 2.3.2.27]
* prkn (117940542): E3 ubiquitin-protein ligase parkin [K04556; EC 2.3.2.31]
* 117943312: bcl-2-like protein 1 [K04570]
* bcl2l1 (117947404): bcl-2-like protein 1 [K04570]
* 117936438: E3 ubiquitin-protein ligase SMURF2-like [K04678; EC 2.3.2.26]
* smurf1 (117957754): E3 ubiquitin-protein ligase SMURF1 isoform X1 [K04678; EC 2.3.2.26]
* 117957830: E3 ubiquitin-protein ligase SMURF2 isoform X1 [K04678; EC 2.3.2.26]
* sp1 (117943581): transcription factor Sp1 isoform X1 [K04684]
* rela (117934772): transcription factor p65 isoform X1 [K04735]
* pink1 (117947115): serine/threonine-protein kinase PINK1, mitochondrial [K05688; EC 2.7.11.1]
* 117943574: proto-oncogene tyrosine-protein kinase Src-like isoform X1 [K05704; EC 2.7.10.2]
* src (117947225): proto-oncogene tyrosine-protein kinase Src isoform X1 [K05704; EC 2.7.10.2]
* mfn2 (117948142): mitofusin 2 [K06030; EC 3.6.5.-]
* samm50l (117938927): outer membrane protein insertion porin family [K07277]
* samm50 (117949356): outer membrane protein insertion porin family [K07277]
* kras (117948705): GTPase KRas isoform X1 [K07827]
* zgc:55558 (117958506): GTPase HRas [K07827]
* rras2 (117951836): ras-related protein R-Ras2 [K07830]
* rras (117958478): ras-related protein R-Ras [K07830]
* si:ch73-116o1.2 (117952937): ras-related protein M-Ras [K07831]
* 117958752: mitochondrial Rho GTPase 1 [K07870; EC 3.6.5.-]
* rhot1b (117960091): mitochondrial Rho GTPase 1 [K07870; EC 3.6.5.-]
* rhot2 (117937022): mitochondrial Rho GTPase 2 [K07871; EC 3.6.5.-]
* rab5ab (117945613): Ras-related protein Rab-5A [K07887]
* rab5aa (117956770): Ras-related protein Rab-5A [K07887]
* rab5b (117953119): Ras-related protein Rab-5B [K07888]
* 117936701: Ras-related protein Rab-5C [K07889]
* rab5c (117958453): Ras-related protein Rab-5C [K07889]
* rab7a (117942763): Ras-related protein Rab-7A [K07897; EC 3.6.5.2]
* si:dkey-13a21.4 (117942929): Ras-related protein Rab-7A [K07897; EC 3.6.5.2]
* 117944036: Ras-related protein Rab-7A [K07897; EC 3.6.5.2]
* hif1aa (117936033): hypoxia inducible factor 1 subunit alpha a [K08268]
* hif1al (117942203): hypoxia inducible factor 1 subunit alpha, like [K08268]
* becn1 (117936822): beclin [K08334]
* gabarapa (117934672): GABA(A) receptor-associated protein [K08341]
* zgc:92606 (117946306): GABA(A) receptor-associated protein [K08341]
* gabarapl2 (117949246): GABA(A) receptor-associated protein [K08341]
* ubb (117955532): ubiquitin B/C [K08770]
* eif2ak3 (117936371): eukaryotic translation initiation factor 2-alpha kinase 3 [K08860; EC 2.7.11.1]
* tfe3b (117942918): transcription factor E3b isoform X1 [K09105]
* foxo3a (117935978): forkhead box protein O3a [K09408]
* foxo6b (117956683): forkhead box protein O6b [K09408]
* foxo3b (117961731): forkhead box protein O3B [K09408]
* mitfa (117943928): melanocyte inducing transcription factor a isoform X1 [K09455]
* 117947844: microphthalmia-associated transcription factor-like isoform X1 [K09455]
* fkbp16 (117948567): peptidyl-prolyl cis-trans isomerase FKBP8 [K09574; EC 5.2.1.8]
* fkbp8 (117950839): peptidyl-prolyl cis-trans isomerase FKBP8 [K09574; EC 5.2.1.8]
* map1lc3c (117940380): microtubule-associated protein 1 light chain [K10435]
* 117943367: microtubule-associated protein 1 light chain [K10435]
* map1lc3b (117948896): microtubule-associated protein 1 light chain [K10435]
* map1lc3cl (117951795): microtubule-associated protein 1 light chain [K10435]
* huwe1 (117947744): E3 ubiquitin-protein ligase HUWE1 isoform X1 [K10592; EC 2.3.2.26]
* 117943580: E3 ubiquitin-protein ligase AMFR-like [K10636; EC 2.3.2.36]
* 117959753: E3 ubiquitin-protein ligase MARCHF5-like [K10660; EC 2.3.2.27]
* marchf5 (117960958): E3 ubiquitin-protein ligase MARCH5 [K10660; EC 2.3.2.27]
* tomm40 (117945637): mitochondrial import receptor subunit TOM40 [K11518]
* si:dkey-71l1.1 (117955176): mitochondrial import receptor subunit TOM40 [K11518]
* tomm40l (117956999): mitochondrial import receptor subunit TOM40 [K11518]
* usp8 (117947369): ubiquitin carboxyl-terminal hydrolase 8 isoform X1 [K11839; EC 3.4.19.12]
* usp30 (117945100): ubiquitin carboxyl-terminal hydrolase 30 isoform X1 [K11851; EC 3.4.19.12]
* arih1 (117949517): E3 ubiquitin-protein ligase arih1 [K11968; EC 2.3.2.31]
* nlrx1 (117942292): NLR family member X1 [K12653]
* vcp (117944815): transitional endoplasmic reticulum ATPase [K13525]
* zgc:136908 (117958928): transitional endoplasmic reticulum ATPase [K13525]
* 117941469: sequestosome 1 [K14381]
* zgc:73226 (117959675): BCL2/adenovirus E1B 19 kDa protein-interacting protein 3 [K15464]
* bnip4 (117960864): BCL2/adenovirus E1B 19 kDa protein-interacting protein 3 [K15464]
* 117945074: BCL2/adenovirus E1B 19 kDa protein-interacting protein 3-like [K15465]
* bnip3lb (117959328): BCL2/adenovirus E1B 19 kDa protein-interacting protein 3-like [K15465]
* bcl2l13 (117949054): Bcl-2-like protein 13 [K15485]
* tfeb (117943022): transcription factor EB isoform X1 [K15590]
* pgam5 (117944220): serine/threonine-protein phosphatase PGAM5, mitochondrial isoform X1 [K15637; EC 3.1.3.16]
* mul1 (117947908): mitochondrial ubiquitin ligase activator of NFKB 1 [K15688; EC 2.3.2.27]
* mul3 (117953791): mitochondrial ubiquitin ligase activator of nfkb 1-A [K15688; EC 2.3.2.27]
* mul2 (117954045): LOW QUALITY PROTEIN: mitochondrial ubiquitin ligase activator of nfkb 1-A [K15688; EC 2.3.2.27]
* opa1 (117951060): dynamin-like 120 kDa protein, mitochondrial isoform X1 [K17079; EC 3.6.5.5]
* e2f1 (117948041): transcription factor E2F1 [K17454]
* tomm70 (117950088): mitochondrial import receptor subunit TOM70 [K17768]
* 117941528: mitochondrial import receptor subunit TOM20 [K17770]
* tomm20a (117960740): mitochondrial import receptor subunit TOM20 [K17770]
* tomm7 (117956360): mitochondrial import receptor subunit TOM7 [K17771]
* mtx3 (117945225): metaxin [K17776]
* mtx2 (117960178): metaxin [K17776]
* atg9a (117935824): autophagy-related protein 9 [K17907]
* atg9b (117954454): autophagy-related protein 9 [K17907]
* fis1 (117962169): mitochondrial fission 1 protein [K17969]
* 117939351: FUN14 domain-containing protein 1 [K17986]
* fundc1 (117953138): FUN14 domain-containing protein 1 [K17986]
* nbr1a (117937461): next to BRCA1 gene 1 protein [K17987]
* nbr1b (117958684): next to BRCA1 gene 1 protein [K17987]
* tbc1d17 (117957570): TBC1 domain family member 17 [K19945]
* optn (117938634): optineurin [K19946]
* rabgef1l (117942073): Rab5 GDP/GTP exchange factor [K20131]
* 117945383: Rab5 GDP/GTP exchange factor [K20131]
* rabgef1 (117954985): Rab5 GDP/GTP exchange factor [K20131]
* si:dkey-238d18.4 (117946914): TBC1 domain family member 15 [K20168]
* mon1a (117942917): vacuolar fusion protein MON1 [K20195]
* mon1bb (117942974): vacuolar fusion protein MON1 [K20195]
* 117938479: ubiquitin carboxyl-terminal hydrolase 15-like isoform X1 [K21343; EC 3.4.19.12]
* tax1bp1b (117945988): Tax1-binding protein 1 [K21347]
* tax1bp1a (117956229): Tax1-binding protein 1 [K21347]
* calcoco2 (117936520): calcium-binding and coiled-coil domain-containing protein 2 [K21348]
* mfn1b (117950632): mitofusin 1 [K21356; EC 3.6.5.-]
* ulk1a (117945041): serine/threonine-protein kinase ULK1a isoform X1 [K21357; EC 2.7.11.1]
* ulk1b (117958939): serine/threonine-protein kinase ULK1 isoform X1 [K21357; EC 2.7.11.1]
* ccz1 (117937048): vacuolar fusion protein CCZ1, animal type [K27045]
